Glycolysis in Capsella rubella

Class: Carbohydrate degradation. Proteins placed by automatic annotation (unreviewed entries).

Sub-pathway: D-glyceraldehyde 3-phosphate and glycerone phosphate from D-glucose
Step 1 of 4: hexokinase (EC 2.7.1.1). Genes: CARUB_v10006629mg (R0F928)
  a D-hexose + ATP = a D-hexose 6-phosphate + ADP + H(+) [RHEA:22740]
  D-fructose + ATP = D-fructose 6-phosphate + ADP + H(+) [RHEA:16125]
Step 2 of 4: glucose-6-phosphate isomerase (EC 5.3.1.9). Genes: pgi (CARUB_v10028158mg, R0GDQ1), pgi (CARUB_v10004391mg, R0GVB4)
  alpha-D-glucose 6-phosphate = beta-D-fructose 6-phosphate [RHEA:11816]
Step 3 of 4: diphosphate--fructose-6-phosphate 1-phosphotransferase (EC 2.7.1.90). Genes: PFP-ALPHA (CARUB_v10019988mg, R0GGR3), PFP-BETA (CARUB_v10000587mg, R0GTR0), PFP-BETA (CARUB_v10008719mg, R0IRV4)
  beta-D-fructose 6-phosphate + diphosphate = beta-D-fructose 1,6-bisphosphate + phosphate + H(+) [RHEA:13613]
Step 3 of 4: 6-phosphofructokinase (EC 2.7.1.11). Genes: PFK (CARUB_v10026301mg, R0EVT1), PFK (CARUB_v10026356mg, R0EWS9), PFK (CARUB_v10006594mg, R0F897), PFK (CARUB_v10006975mg, R0F914), PFK (CARUB_v10004629mg, R0GW02), CARUB_v10017134mg (R0H3T2), PFK (CARUB_v10022950mg, R0HBN3), CARUB_v10022950mg (R0HS47)
  beta-D-fructose 6-phosphate + ATP = beta-D-fructose 1,6-bisphosphate + ADP + H(+) [RHEA:16109]
Step 4 of 4: fructose-bisphosphate aldolase (EC 4.1.2.13). Genes: CARUB_v10017399mg (R0FNU6), CARUB_v10004972mg (R0GIT0), CARUB_v10005122mg (R0H0B2), CARUB_v10006772mg (R0H412), CARUB_v10001255mg (R0H7S9), CARUB_v10017417mg (R0HGC8), CARUB_v10023504mg (R0HMD0), CARUB_v10023257mg (R0HSY4)
  beta-D-fructose 1,6-bisphosphate = D-glyceraldehyde 3-phosphate + dihydroxyacetone phosphate [RHEA:14729]

Sub-pathway: pyruvate from D-glyceraldehyde 3-phosphate
Step 3 of 5: phosphoglycerate mutase (2,3-diphosphoglycerate-dependent) (EC 5.4.2.11); phosphoglycerate mutase (2,3-diphosphoglycerate-independent) (EC 5.4.2.12). Genes: CARUB_v10013289mg (R0G3V4), CARUB_v10008742mg (R0IC76)
  (2R)-2-phosphoglycerate = (2R)-3-phosphoglycerate [RHEA:15901]
Step 5 of 5: pyruvate kinase (EC 2.7.1.40). Genes: CARUB_v10026251mg (R0EWI5), CARUB_v10026152mg (R0GLE6), CARUB_v10026256mg (R0GLN6), CARUB_v10007746mg (R0H345), CARUB_v10017008mg (R0H3E3), CARUB_v10000751mg (R0H6J2), CARUB_v10022991mg (R0HBT8), CARUB_v10015478mg (R0HR05), CARUB_v10013284mg (R0I1D2), CARUB_v10012411mg (R0IA96)
  pyruvate + ATP = phosphoenolpyruvate + ADP + H(+) [RHEA:18157]

Not placed at a step:
Other members. Genes: CARUB_v10006729mg (R0F8H4), CARUB_v10016754mg (R0FNE8), CARUB_v10013513mg (R0G4H9), CARUB_v10008559mg (R0GVB7), CARUB_v10008936mg (R0GW78), CARUB_v10017251mg (R0H456), CARUB_v10023125mg (R0HSM8), CARUB_v10023223mg (R0HSV5), CARUB_v10015630mg (R0I7D3), CARUB_v10008846mg (R0IIY0)
